One subsystem of EMBL GEMs Saccharomonospora xinjiangensis XJ 54, a genome-scale metabolic model of Saccharomonospora xinjiangensis XJ 54: 18 reactions and 19 genes.
The model file names no subsystems; reactions are grouped by the subsystem or pathway that their identifiers have in BiGG, VMH, KEGG or MetaCyc, so a group may be only a fragment of its pathway.

- H2O + (S)-3-Hydroxyisobutyryl-CoA -> CoA + H+ + 3-Hydroxy-2-methylpropanoate in the cytosol. 3-hydroxyisobutyryl-CoA hydrolase (EC 3.1.2.4), encoded by WP_040922707.1.
- H+ + 2 Pyruvate -> (S)-2-Acetolactate + CO2 in the cytosol. Acetolactate synthase (EC 2.2.1.6), encoded by (WP_006237467.1 and WP_006237468.1) or (WP_006237467.1 and WP_006239489.1).
- O2 + 2 Isobutyryl-CoA -> 2 H2O + 2 2-Methylprop-2-enoyl-CoA in the cytosol. Acyl CoA dehydrogenase  isobutyryl CoA (EC 1.3.99.2), encoded by WP_006239473.1.
- (R)-2,3-Dihydroxy-3-methylbutanoate -> 3-Methyl-2-oxobutanoate + H2O in the cytosol. Dihydroxy-acid dehydratase (2,3-dihydroxy-3-methylbutanoate) (EC 4.2.1.9), encoded by WP_006237470.1 or WP_006239388.1.
- 3-Methyl-2-oxobutanoate + Acetyl-CoA + H2O -> 3-Carboxy-3-hydroxy-4-methylpentanoate + CoA + H+ in the cytosol. 2-isopropylmalate synthase (EC 2.3.3.13), encoded by WP_006237458.1 or WP_006238814.1.
- 2-Isopropylmaleate + H2O <-> 3-Carboxy-3-hydroxy-4-methylpentanoate in the cytosol. 2-isopropylmalate hydratase (EC 4.2.1.33), encoded by WP_006237451.1 and WP_006237452.1.
- H2O + NAD+ + L-Valine <-> 3-Methyl-2-oxobutanoate + H+ + NADH + Ammonium in the cytosol. Valine dehydrogenase (EC 1.4.1.23, 1.4.1.9), encoded by WP_006239749.1.
- 2-Oxoglutarate + L-Valine <-> 3-Methyl-2-oxobutanoate + L-Glutamate in the cytosol. Valine transaminase (EC 2.6.1.6), encoded by WP_006236850.1 or WP_006237290.1.
- 2-Oxoglutarate + L-Isoleucine <-> (S)-3-Methyl-2-oxopentanoate + L-Glutamate in the cytosol. Isoleucine transaminase (EC 2.6.1.42), encoded by WP_006236850.1 or WP_006237290.1.
- 2-Oxoglutarate + L-Leucine <-> 4-Methyl-2-oxopentanoate + L-Glutamate in the cytosol. Leucine transaminase (EC 2.6.1.67), encoded by WP_006236850.1 or WP_006237290.1.
- H2O + L-Leucine + NAD+ <-> 4-Methyl-2-oxopentanoate + H+ + NADH + Ammonium in the cytosol. L leucine dehydrogenase (EC 1.4.1.9), encoded by WP_006239749.1.
- 3-Carboxy-2-hydroxy-4-methylpentanoate + NAD+ -> 3-Carboxy-4-methyl-2-oxopentanoate + H+ + NADH in the cytosol. 3-isopropylmalate dehydrogenase (EC 1.1.1.85), encoded by WP_006237460.1.
- 3-Carboxy-4-methyl-2-oxopentanoate + H+ -> 4-Methyl-2-oxopentanoate + CO2 in the cytosol. 2-Oxo-4-methyl-3-carboxypentanoate decarboxylation (EC 1.1.1.85), spontaneous (no gene).
- 3-Carboxy-2-hydroxy-4-methylpentanoate <-> 2-Isopropylmaleate + H2O in the cytosol. 3-isopropylmalate dehydratase (EC 4.2.1.33), encoded by WP_006237451.1 and WP_006237452.1.
- L-Threonine -> 2-Oxobutanoate + Ammonium in the cytosol. L-threonine deaminase (EC 4.3.1.19), encoded by WP_006237235.1 or WP_040922191.1 or WP_040922789.1.
- 2-Oxobutanoate + H+ + Pyruvate -> (S)-2-Aceto-2-hydroxybutanoate + CO2 in the cytosol. 2-aceto-2-hydroxybutanoate synthase (EC 2.2.1.6), no gene assigned.
- (S)-2-Aceto-2-hydroxybutanoate + H+ + NADPH <-> (R)-2,3-Dihydroxy-3-methylpentanoate + NADP+ in the cytosol. Ketol-acid reductoisomerase (2-Acetolactate) (EC 1.1.1.86), encoded by WP_006237466.1.
- (R)-2,3-Dihydroxy-3-methylpentanoate -> (S)-3-Methyl-2-oxopentanoate + H2O in the cytosol. Dihydroxy-acid dehydratase (2,3-dihydroxy-3-methylpentanoate) (EC 4.2.1.9), encoded by WP_006237470.1 or WP_006239388.1.

Subsystem: Valine, leucine, and isoleucine metabolism